Organism: Hordeum vulgare

Inferred computationally, by protein orthology, from the curated rice pathway; names of forms and residue numbers follow that pathway's proteins.

Steps (the source gives no order; links and order are inferred where one step's product is used by another):

1. Sedoheptulose-bisphosphatase
Reaction: H2O + D-sedoheptulose-1,7-bisphosphate -> Pi + D-sedoheptulose-7-phosphate
Takes place in: plastid stroma
Enzyme or catalyst: LOC123444873, sedoheptulose-bisphosphatase activity (EC 3.1.3.37)
Where:
  D-sedoheptulose-1,7-bisphosphate = sedoheptulose 1,7-bisphosphate(4-)
  D-sedoheptulose-7-phosphate = sedoheptulose 7-phosphate(2-)
Followed by: step 2

2. Transketolase
Reaction: D-glyceraldehyde-3-phosphate + D-sedoheptulose-7-phosphate -> D-ribose-5-phosphate + D-xylulose-5-phosphate
Takes place in: plastid stroma
Enzyme or catalyst: transketolase, transketolase activity (EC 2.2.1.1)
Where:
  D-glyceraldehyde-3-phosphate = glyceraldehyde 3-phosphate
  D-ribose-5-phosphate = aldehydo-D-ribose 5-phosphate
  transketolase = any of LOC123411953, LOC123429329
Followed by: step 12, step 3

3. Ribose 5-phosphate epimerase
Reaction: D-ribose-5-phosphate -> D-ribulose-5-phosphate
Takes place in: plastid stroma
Enzyme or catalyst: Ribose-5-phosphate isomerase, ribose-5-phosphate isomerase activity (EC 5.3.1.6)
Where:
  Ribose-5-phosphate isomerase = any of LOC123452516, LOC123403017, LOC123426431
Followed by: step 4

4. Phosphoribulokinase
Reaction: D-ribulose-5-phosphate + ATP -> D-ribulose-1,5-bisphosphate + ADP
Takes place in: plastid stroma
Enzyme or catalyst: LOC123404301, phosphoribulokinase activity (EC 2.7.1.19)
Where:
  D-ribulose-1,5-bisphosphate = D-ribose 1,5-bisphosphate
Followed by: step 5

5. Ribulose-bisphosphate carboxylase
Reaction: D-ribulose-1,5-bisphosphate + CO2 + H2O -> 3PG + H+
Takes place in: plastid stroma
Enzyme or catalyst: Homologues of ribulose bisphosphate carboxylase small chain (LOC_OS12G17600.1), ribulose-bisphosphate carboxylase activity (EC 4.1.1.39)
Where:
  3PG = 3-phosphonato-D-glycerate(3-)
  Homologues of ribulose bisphosphate carboxylase small chain (LOC_OS12G17600.1) = any of LOC123424523, LOC123424519, LOC123429294, LOC123395171
Followed by: step 6

6. 1,3-bisphospho-D-glycerate + ADP <=> 3-phosphoglycerate + ATP
Reaction: 3PG + ATP -> ADP + 1,3-Bisphospho-D-glycerate
Takes place in: plastid stroma
Enzyme or catalyst: phosphoglycerate kinase, phosphoglycerate kinase activity (EC 2.7.2.3)
Where:
  1,3-Bisphospho-D-glycerate = 3-phosphonato-D-glyceroyl phosphate(4-)
  phosphoglycerate kinase = any of LOC123406238, LOC123411329
Follows, from another pathway: D-glyceraldehyde 3-phosphate + NAD+ + orthophosphate <=> 1,3-bisphospho-D-glycerate + NADH + H+ [cytosol]
Followed by: step 7

7. Glyceraldehyde-3-phosphate dehydrogenase (NAD(P)) (phosphorylating)
Reaction: 1,3-Bisphospho-D-glycerate + NAD(P)H -> D-glyceraldehyde-3-phosphate + NAD(P)+ + Pi
Takes place in: plastid stroma
Enzyme or catalyst: LOC123426905, glyceraldehyde-3-phosphate dehydrogenase (phosphorylating, [NAD(P)+] ) activity (EC 1.2.1.59)
Where:
  NAD(P)H = any of NADH, NADPH
  NAD(P)+ = any of NAD+, NADP+
Follows, from another pathway: 1,3-bisphospho-D-glycerate + ADP <=> 3-phosphoglycerate + ATP [cytosol]
Followed by: step 2, step 8, step 9, step 11

8. D-glyceraldehyde 3-phosphate <=> dihydroxyacetone phosphate
Reaction: D-glyceraldehyde-3-phosphate -> DHAP
Takes place in: plastid stroma
Enzyme or catalyst: LOC123400115, triose-phosphate isomerase activity (EC 5.3.1.1)
Where:
  DHAP = glycerone phosphate(2-)
Follows, from another pathway: Fructose 1,6-bisphosphate <=> dihydroxyacetone phosphate + glyceraldehyde 3-phosphate [cytosol]
Followed by: step 9

9. Fructose 1,6-bisphosphate <=> dihydroxyacetone phosphate + glyceraldehyde 3-phosphate
Reaction: DHAP + D-glyceraldehyde-3-phosphate -> D-Fructose 1,6-bisphosphate
Takes place in: plastid stroma
Enzyme or catalyst: fructose-bisphospate aldolase, fructose-bisphosphate aldolase activity (EC 4.1.2.13)
Where:
  D-Fructose 1,6-bisphosphate = beta-D-fructofuranose 1,6-bisphosphate(4-)
  fructose-bisphospate aldolase = any of LOC123409678, LOC123442410, LOC123411524, Homologues of fructose-bisphospate aldolase (LOC_OS01G67860.1)
  Homologues of fructose-bisphospate aldolase (LOC_OS01G67860.1) = any of LOC123445016, LOC123445015
Follows, from another pathway: D-glyceraldehyde 3-phosphate + NAD+ + orthophosphate <=> 1,3-bisphospho-D-glycerate + NADH + H+ [cytosol]
Followed by: step 10

10. Fructose-bisphosphatase
Reaction: D-Fructose 1,6-bisphosphate + H2O -> Fru(6)P + Pi
Takes place in: plastid stroma
Enzyme or catalyst: fructose-1,6-bisphosphatase, fructose 1,6-bisphosphate 1-phosphatase activity (EC 3.1.3.11)
Where:
  Fru(6)P = D-fructofuranose 6-phosphate(2-)
  fructose-1,6-bisphosphatase = any of LOC123449056, LOC123407675
Follows, from another pathway: Fructose 1,6-bisphosphate <=> dihydroxyacetone phosphate + glyceraldehyde 3-phosphate [cytosol]
Followed by: step 11

11. Transketolase
Reaction: Fru(6)P + D-glyceraldehyde-3-phosphate -> D-xylulose-5-phosphate + D-erythrose-4-phosphate
Takes place in: plastid stroma
Enzyme or catalyst: transketolase, transketolase activity (EC 2.2.1.1)
Followed by: step 12

12. ribulose phosphate 3-epimerase
Reaction: D-xylulose-5-phosphate -> D-ribulose-5-phosphate
Takes place in: plastid stroma
Enzyme or catalyst: ribulose-phosphate 3-epimerase, D-ribulose-phosphate 3-epimerase activity (EC 5.1.3.1)
Where:
  ribulose-phosphate 3-epimerase = any of LOC123399764, LOC123449548
Followed by: step 4

Participating genes (24): LOC123395171, LOC123399764, LOC123400115, LOC123403017, LOC123404301, LOC123406238, LOC123407675, LOC123409678, LOC123411329, LOC123411524, LOC123411953, LOC123424519, LOC123424523, LOC123426431, LOC123426905, LOC123429294, LOC123429329, LOC123442410, LOC123444873, LOC123445015, LOC123445016, LOC123449056, LOC123449548, LOC123452516

Pathway: Calvin cycle
Plant Reactome R-HVU-1119519; GO: reductive pentose-phosphate cycle (GO:0019253)

Part of: Carbohydrate metabolism